One subsystem of EMBL GEMs Saccharicrinis fermentans DSM 9555 JCM 21142, a genome-scale metabolic model of Saccharicrinis fermentans DSM 9555 JCM 21142: 20 reactions and 23 genes.
The model file names no subsystems; reactions are grouped by the subsystem or pathway that their identifiers have in BiGG, VMH, KEGG or MetaCyc, so a group may be only a fragment of its pathway.

1. 3-deoxy-D-arabino-heptulosonate 7-phosphate synthetase, EC 2.5.1.54
   D-Erythrose 4-phosphate + H2O + Phosphoenolpyruvate => 2-Dehydro-3-deoxy-D-arabino-heptonate 7-phosphate + Phosphate  (cytosol)
   Genes: WP_027471982.1 or WP_027473412.1

2. 3-dehydroquinate synthase, EC 4.2.3.4
   2-Dehydro-3-deoxy-D-arabino-heptonate 7-phosphate => 3-Dehydroquinate + Phosphate  (cytosol)
   Genes: WP_027472763.1 or WP_027473614.1

3. 3-dehydroquinate dehydratase, irreversible, EC 4.2.1.10
   3-Dehydroquinate => 3-Dehydroshikimate + H2O  (cytosol)
   Genes: WP_027471180.1

4. Shikimate dehydrogenase, EC 1.1.1.282
   3-Dehydroshikimate + H+ + NADPH <=> NADP+ + Shikimate  (cytosol)
   Genes: WP_027471559.1

5. Shikimate kinase, EC 2.7.1.71
   ATP + Shikimate => ADP + H+ + Shikimate 5-phosphate  (cytosol)
   Genes: WP_027472763.1

6. 3-phosphoshikimate 1-carboxyvinyltransferase, EC 2.5.1.19
   Phosphoenolpyruvate + Shikimate 5-phosphate <=> 5-O-(1-Carboxyvinyl)-3-phosphoshikimate + Phosphate  (cytosol)
   Genes: WP_027473613.1

7. Chorismate synthase, EC 4.2.3.5
   5-O-(1-Carboxyvinyl)-3-phosphoshikimate => Chorismate + Phosphate  (cytosol)
   Genes: WP_027471702.1

8. Anthranilate synthase, EC 4.1.3.27
   Chorismate + L-Glutamine => Anthranilate + L-Glutamate + H+ + Pyruvate  (cytosol)
   Genes: WP_027472540.1 or WP_027472542.1 or (WP_027472541.1 and WP_027472542.1)

9. Anthranilate phosphoribosyltransferase, EC 2.4.2.18
   Anthranilate + 5-Phospho-alpha-D-ribose 1-diphosphate => Diphosphate + N-(5-Phospho-D-ribosyl)anthranilate  (cytosol)
   Genes: WP_027472540.1 or WP_027472542.1

10. Phosphoribosylanthranilate isomerase (irreversible), EC 5.3.1.24
   N-(5-Phospho-D-ribosyl)anthranilate => 1-(2-Carboxyphenylamino)-1-deoxy-D-ribulose 5-phosphate  (cytosol)
   Genes: WP_052343227.1

11. Indole-3-glycerol-phosphate synthase, EC 4.1.1.48
   1-(2-Carboxyphenylamino)-1-deoxy-D-ribulose 5-phosphate + H+ => C'-(3-Indolyl)-glycerol 3-phosphate + CO2 + H2O  (cytosol)
   Genes: WP_044213579.1

12. Tryptophan synthase (indoleglycerol phosphate), EC 4.2.1.20
   C'-(3-Indolyl)-glycerol 3-phosphate + L-Serine => Glyceraldehyde 3-phosphate + H2O + L-Tryptophan  (cytosol)
   Genes: WP_027472536.1 or (WP_027470833.1 and WP_027472536.1)

13. Tryptophanase (L-tryptophan), EC 4.1.99.1
   H2O + L-Tryptophan <=> Indole + Ammonium + Pyruvate  (cytosol)
   Genes: WP_044213814.1

14. Tryptophan synthase (indole), EC 4.2.1.20
   Indole + L-Serine => H2O + L-Tryptophan  (cytosol)
   Genes: WP_027470833.1 or WP_027472538.1

15. Tryptophan synthase (indoleglycerol phosphate), EC 4.2.1.20
   C'-(3-Indolyl)-glycerol 3-phosphate => Glyceraldehyde 3-phosphate + Indole  (cytosol)
   Genes: WP_027472536.1

16. Phenylalanine transaminase, EC 2.6.1.9
   2-Oxoglutarate + L-Phenylalanine <=> L-Glutamate + Phenylpyruvate  (cytosol)
   Genes: WP_027471981.1 or WP_027473052.1 or WP_044212666.1 or WP_081736111.1

17. Tyrosine transaminase, EC 2.6.1.1, 2.6.1.5, 2.6.1.57
   2-Oxoglutarate + L-Tyrosine <=> 3-(4-Hydroxyphenyl)pyruvate + L-Glutamate  (cytosol)
   Genes: WP_027471981.1 or WP_027473052.1 or WP_044212666.1 or WP_081736111.1

18. Chorismate mutase, EC 5.4.99.5
   Chorismate => Prephenate  (cytosol)
   Genes: WP_027471982.1 or WP_027471983.1 or WP_044212605.1

19. Prephenate dehydrogenase, EC 1.3.1.12
   NAD+ + Prephenate => 3-(4-Hydroxyphenyl)pyruvate + CO2 + NADH  (cytosol)
   Genes: WP_027471983.1

20. Prephenate dehydratase, EC 4.2.1.91
   H+ + Prephenate => CO2 + H2O + Phenylpyruvate  (cytosol)
   Genes: WP_044212605.1

Genes: WP_027472540.1, WP_027472542.1, WP_027472541.1, WP_027471982.1, WP_027471983.1, WP_044212605.1, WP_027471702.1, WP_027473412.1, WP_027472763.1, WP_027473614.1, WP_027471180.1, WP_044213579.1, WP_027471981.1, WP_027473052.1, WP_044212666.1, WP_081736111.1, WP_052343227.1, WP_027473613.1, WP_027471559.1, WP_044213814.1, WP_027472536.1, WP_027470833.1, WP_027472538.1

Subsystem: Tyrosine, Tryptophan, and Phenylalanine Metabolism